# Protein biosynthesis > mRNA quality control > NMD Nonsense-Mediated Decay > eRF1-eRF3 aberrant mRNA detection complex > GTPase component eRF3

Organism: Hordeum vulgare
Source: MapMan bin assignment (PLAZA 5.0)

Genes assigned to this bin (1):
- Horvu_MOREX_2H01G080200

Identifier: 17.3.2.1.2
Parent bin: Protein biosynthesis > mRNA quality control > NMD Nonsense-Mediated Decay > eRF1-eRF3 aberrant mRNA detection complex
